Organism: Papilio machaon. Proteins placed by automatic annotation (unreviewed entries).

Member: diacylglycerol kinase (ATP) (EC 2.7.1.107); ceramide kinase (EC 2.7.1.138); acylglycerol kinase (EC 2.7.1.94). Genes: RR48_11376 (A0A194QMX8)
  1,2-di-(9Z-octadecenoyl)-sn-glycerol + ATP = 1,2-di-(9Z-octadecenoyl)-sn-glycero-3-phosphate + ADP + H(+) [RHEA:40327]
  a 1,2-diacyl-sn-glycerol + ATP = a 1,2-diacyl-sn-glycero-3-phosphate + ADP + H(+) [RHEA:10272]
  an N-acylsphing-4-enine + ATP = an N-acylsphing-4-enine 1-phosphate + ADP + H(+) [RHEA:17929]
  a 2-acylglycerol + ATP = a 2-acyl-sn-glycerol 3-phosphate + ADP + H(+) [RHEA:39847]
  a 1-acyl-sn-glycerol + ATP = a 1-acyl-sn-glycero-3-phosphate + ADP + H(+) [RHEA:33747]
  1-(5Z,8Z,11Z,14Z-eicosatetraenoyl)-sn-glycerol + ATP = 1-(5Z,8Z,11Z,14Z-eicosatetraenoyl)-sn-glycero-3-phosphate + ADP + H(+) [RHEA:43328]
  1-(9Z-octadecenoyl)-sn-glycerol + ATP = 1-(9Z-octadecenoyl)-sn-glycero-3-phosphate + ADP + H(+) [RHEA:41079]
  1-hexadecanoyl-sn-glycerol + ATP = 1-hexadecanoyl-sn-glycero-3-phosphate + ADP + H(+) [RHEA:43308]
  N-(hexanoyl)sphing-4-enine + ATP = N-hexanoylsphing-4-enine 1-phosphate + ADP + H(+) [RHEA:43312]
  2-(5Z,8Z,11Z,14Z-eicosatetraenoyl)-glycerol + ATP = 2-(5Z,8Z,11Z,14Z-eicosatetraenoyl)-sn-glycero-3-phosphate + ADP + H(+) [RHEA:43316]
  a monoacylglycerol + ATP = a monoacyl-sn-glycero-3-phosphate + ADP + H(+) [RHEA:19293]
Member: diacylglycerol O-acyltransferase (EC 2.3.1.20); retinol O-fatty-acyltransferase (EC 2.3.1.76). Genes: RR48_09127 (A0A194RCV3)
  1-O-(9Z-octadecyl)-3-(9Z-octadecenoyl)-glycerol + (9Z)-octadecenoyl-CoA = 1-O-(9Z-octadecenyl)-2,3-di-(9Z-octadecenoyl)glycerol + CoA [RHEA:55344]
  1-O-(9Z-octadecenyl)-glycerol + (9Z)-octadecenoyl-CoA = 1-O-(9Z-octadecyl)-3-(9Z-octadecenoyl)-glycerol + CoA [RHEA:55340]
  an acyl-CoA + a 1,2-diacyl-sn-glycerol = a triacyl-sn-glycerol + CoA [RHEA:10868]
  2-(9Z-octadecenoyl)-glycerol + (9Z)-octadecenoyl-CoA = 1,2-di-(9Z-octadecenoyl)-sn-glycerol + CoA [RHEA:37911]
  1-(9Z-octadecenoyl)-glycerol + (9Z)-octadecenoyl-CoA = 1,2-di-(9Z-octadecenoyl)-glycerol + CoA [RHEA:37915]
  1,3-di-(9Z-octadecenoyl)-glycerol + (9Z)-octadecenoyl-CoA = 1,2,3-tri-(9Z-octadecenoyl)-glycerol + CoA [RHEA:38435]
  1,2-di-(9Z-octadecenoyl)-glycerol + (9Z)-octadecenoate + H(+) = 1,2,3-tri-(9Z-octadecenoyl)-glycerol + H2O [RHEA:38379]
  2-(9Z-octadecenoyl)-glycerol + hexadecanoyl-CoA = 1-hexadecanoyl-2-(9Z-octadecenoyl)-sn-glycerol + CoA [RHEA:38071]
  1,2-di-(9Z-octadecenoyl)-sn-glycerol + hexadecanoyl-CoA = 1,2-di-(9Z)-octadecenoyl-3-hexadecanoyl-sn-glycerol + CoA [RHEA:38163]
  1,2-di-(9Z-octadecenoyl)-sn-glycerol + (9Z)-octadecenoyl-CoA = 1,2,3-tri-(9Z-octadecenoyl)-glycerol + CoA [RHEA:38219]
  all-trans-retinol + hexadecanoyl-CoA = all-trans-retinyl hexadecanoate + CoA [RHEA:38175]
  13-cis-retinol + hexadecanoyl-CoA = 13-cis-retinyl hexadecanoate + CoA [RHEA:55296]
  hexadecane-1,2-diol + hexadecanoyl-CoA = 2-hydroxyhexadecyl hexadecanoate + CoA [RHEA:38171]
  hexadecane-1,2-diol + 2 hexadecanoyl-CoA = 1,2-O,O-dihexadecanoyl-1,2-hexadecanediol + 2 CoA [RHEA:38211]
  all-trans-retinol + an acyl-CoA = an all-trans-retinyl ester + CoA [RHEA:11488]
  2,3-di-(9Z)-octadecenoyl-sn-glycerol + (9Z)-octadecenoyl-CoA = 1,2,3-tri-(9Z-octadecenoyl)-glycerol + CoA [RHEA:38439]
  1-octadecanoyl-2-(5Z,8Z,11Z,14Z-eicosatetraenoyl)-sn-glycerol + (9Z)-octadecenoyl-CoA = 1-octadecanoyl-2-(5Z,8Z,11Z,14Z)-eicosatetraenoyl-3-(9Z)-octadecenoyl-sn-glycerol + CoA [RHEA:38307]
  hexadecan-1-ol + hexadecanoyl-CoA = hexadecyl hexadecanoate + CoA [RHEA:38167]

Pathway: glycerolipid metabolism (lipid metabolism) in Papilio machaon.
